# Lipid metabolism > lipid degradation

Organism: Triticum dicoccoides
Source: MapMan bin assignment (PLAZA 5.0)

Lipid metabolism > lipid degradation > triacylglycerol lipase activities (43):
- LOC119269081 (triacylglycerol lipase SDP1-like)
- LOC119272652 (caffeoylshikimate esterase-like)
- LOC119276703 (caffeoylshikimate esterase-like)
- LOC119277071 (triacylglycerol lipase SDP1-like)
- LOC119297221 (caffeoylshikimate esterase-like)
- LOC119301046 (caffeoylshikimate esterase-like)
- LOC119308572 (caffeoylshikimate esterase-like)
- LOC119308583 (triacylglycerol lipase 1-like)
- LOC119332774 (triacylglycerol lipase OBL1-like)
- LOC119338318 (triacylglycerol lipase 2-like)
- LOC119340583 (caffeoylshikimate esterase-like)
- LOC119340640 (triacylglycerol lipase 2-like)
- LOC119355825 (caffeoylshikimate esterase-like)
- LOC119356759 (triacylglycerol lipase OBL1-like)
- LOC119359431 (triacylglycerol lipase 2-like)
- LOC119364964 (caffeoylshikimate esterase-like)
- LOC119365988 (triacylglycerol lipase OBL1-like)
- LOC119367781 (triacylglycerol lipase 2-like)
- LOC119367788 (triacylglycerol lipase OBL1-like)
- TRIDC1BG017880
- TRIDC2AG026100
- TRIDC2AG054550
- TRIDC2BG030550
- TRIDC2BG057290
- TRIDC3AG051120
- TRIDC3BG014570
- TRIDC3BG044410
- TRIDC3BG057690
- TRIDC3BG057700
- TRIDC4AG028620
- TRIDC4BG021670
- TRIDC5AG026340
- TRIDC5AG043740
- TRIDC5AG066680
- TRIDC5BG047750
- TRIDC5BG071640
- TRIDC6AG049670
- TRIDC6BG058150
- TRIDC7AG033590
- TRIDC7AG054280
- TRIDC7BG011180
- TRIDC7BG011190
- TRIDC7BG024790

Lipid metabolism > lipid degradation > phospholipase activities (117):
LOC119267398, LOC119268394, LOC119268666, LOC119270533, LOC119271615, LOC119272441, LOC119273554, LOC119275287, LOC119276291, LOC119276409, LOC119276493, LOC119276563, LOC119280319, LOC119281362, LOC119283636, LOC119284243, LOC119284605, LOC119285148, LOC119285176, LOC119286482, LOC119287467, LOC119288534, LOC119290192, LOC119290929, LOC119290960,
LOC119291554, LOC119292397, LOC119292513, LOC119294194, LOC119294623, LOC119297393, LOC119298422, LOC119298455, LOC119302716, LOC119303423, LOC119306317, LOC119310199, LOC119311395, LOC119312078, LOC119312602, LOC119312781, LOC119317309, LOC119321415, LOC119324348, LOC119327767, LOC119331092, LOC119332608, LOC119339430, LOC119341502, LOC119341640,
LOC119341687, LOC119341786, LOC119341936, LOC119342196, LOC119348716, LOC119349274, LOC119353716, LOC119354299, LOC119356339, LOC119362394, LOC119363464, LOC119367489, TRIDC1AG014060, TRIDC1AG036690, TRIDC1AG039730, TRIDC1AG045120, TRIDC1AG060660, TRIDC1AG060800, TRIDC1BG004860, TRIDC1BG020210, TRIDC1BG032720, TRIDC1BG039810, TRIDC1BG045170, TRIDC1BG045180, TRIDC1BG062860,
TRIDC1BG069530, TRIDC1BG069760, TRIDC2AG066730, TRIDC2BG071860, TRIDC3AG005270, TRIDC3AG009960, TRIDC3AG023990, TRIDC3AG035260, TRIDC3AG056290, TRIDC3AG071000, TRIDC3BG005180, TRIDC3BG005220, TRIDC3BG013660, TRIDC3BG027880, TRIDC3BG062950, TRIDC3BG079720, TRIDC3BG080940, TRIDC4AG042170, TRIDC4AG045760, TRIDC4AG054990, TRIDC4BG006780, TRIDC4BG049220, TRIDC5AG007250, TRIDC5AG055030, TRIDC5AG061110,
TRIDC5AG069750, TRIDC5BG008710, TRIDC5BG037650, TRIDC5BG059020, TRIDC5BG078670, TRIDC6AG000600, TRIDC6AG019380, TRIDC6AG061540, TRIDC6BG025440, TRIDC7AG022010, TRIDC7AG045010, TRIDC7AG063670, TRIDC7AG070560, TRIDC7AG070570, TRIDC7AG075940, TRIDC7BG036410, TRIDC7BG057320

Lipid metabolism > lipid degradation > fatty acid degradation (65):
LOC119367969, TRIDC2BG064330, TRIDC3BG021880, TRIDC2AG029160, LOC119311978, LOC119336384, TRIDC2AG050040, LOC119298802, LOC119318579, TRIDC1AG014810, LOC119300811, TRIDC4BG032490, LOC119287864, TRIDC5AG071920, TRIDC3BG012830, TRIDC4AG029620, TRIDC2BG016100, LOC119332370, TRIDC6BG022360, TRIDC7AG028230, TRIDC3BG014260, TRIDC5AG050060, TRIDC3AG017700, TRIDC4AG012300, TRIDC6BG005540,
TRIDC7AG046560, TRIDC2AG059620, TRIDC2AG013090, LOC119326624, TRIDC1AG016840, LOC119318539, LOC119340709, TRIDC7AG017070, LOC119280570, LOC119266989, TRIDC7BG041140, LOC119291945, TRIDC5BG002100, TRIDC5AG059800, LOC119324861, LOC119324652, TRIDC5BG063360, TRIDC2BG062900, LOC119276751, LOC119328871, TRIDC3AG017710, LOC119367662, TRIDC6AG016850, TRIDC2AG059590, TRIDC3BG021900,
LOC119340544, TRIDC3AG005390, TRIDC7BG020080, LOC119349126, LOC119268077, LOC119267948, LOC119312018, TRIDC5BG053750, TRIDC3AG010490, TRIDC3BG029310, LOC119326475, TRIDC5BG023340, LOC119327498, TRIDC4BG020770, TRIDC2AG060830

Lipid metabolism > lipid degradation > glycerol metabolism (11):
- LOC119270389 (probable glycerol-3-phosphate dehydrogenase [NAD(+)] 1, cytosolic)
- LOC119278519 (probable glycerol-3-phosphate dehydrogenase [NAD(+)] 1, cytosolic)
- LOC119356854 (glycerol kinase-like)
- LOC119366090 (glycerol kinase-like)
- TRIDC1AG046530
- TRIDC1BG052760
- TRIDC2AG007810
- TRIDC2BG009170
- TRIDC3AG047590
- TRIDC3BG053770
- TRIDC3BG080640

Lipid metabolism > lipid degradation > sphingolipid degradation (24):
LOC119268429, LOC119277264, TRIDC7AG044850, TRIDC3BG052570, LOC119294738, LOC119274862, TRIDC7AG044990, TRIDC5AG044070, TRIDC2BG030950, LOC119307053, LOC119267050, LOC119336878, TRIDC3AG018160, LOC119276318, LOC119272064, TRIDC1AG023120, LOC119337807, LOC119286975, LOC119295198, LOC119286560, TRIDC3BG023870, LOC119321143, LOC119298800, LOC119354137

Identifier: 5.7
Parent bin: Lipid metabolism
Child terms with annotated genes: Lipid metabolism > lipid degradation > triacylglycerol lipase activities (43); Lipid metabolism > lipid degradation > phospholipase activities (117); Lipid metabolism > lipid degradation > fatty acid degradation (65); Lipid metabolism > lipid degradation > glycerol metabolism (11); Lipid metabolism > lipid degradation > sphingolipid degradation (24)
